# Glycine, serine and threonine metabolism - Vigna radiata (mung bean)
KEGG pathway vra00260
Organism: Vigna radiata (mung bean) (Eukaryotes > Plants > Eudicots > Pea family)
Projected from a reference pathway through KEGG orthologs, so not all of it need apply to this organism.
Class: Metabolism > Amino acid metabolism

Serine is derived from 3-phospho-D-glycerate, an intermediate of glycolysis, and glycine is derived from serine. Threonine is an essential amino acid, which animals cannot synthesize. In bacteria and plants, threonine is derived from aspartate.

## Threonine biosynthesis, aspartate => homoserine => threonine (module M00018, complete in this genome)
(1) L-Aspartate => 4-Phospho-L-aspartate. ATP + L-Aspartate <=> ADP + 4-Phospho-L-aspartate (R00480, EC 2.7.2.4). Catalysed by aspartate kinase: 106773079; bifunctional aspartokinase / homoserine dehydrogenase 1: 106754610, 106778250.
(2) 4-Phospho-L-aspartate => L-Aspartate 4-semialdehyde. L-Aspartate 4-semialdehyde + Orthophosphate + NADP+ <=> 4-Phospho-L-aspartate + NADPH + H+ (R02291, EC 1.2.1.11). Catalysed by aspartate-semialdehyde dehydrogenase: 106763748.
(3) L-Aspartate 4-semialdehyde <=> L-Homoserine. L-Homoserine + NAD+ <=> L-Aspartate 4-semialdehyde + NADH + H+ (R01773, EC 1.1.1.3). Catalysed by bifunctional aspartokinase / homoserine dehydrogenase 1: 106754610, 106778250. Alternatively: L-Homoserine + NADP+ <=> L-Aspartate 4-semialdehyde + NADPH + H+ (R01775, EC 1.1.1.3). Catalysed by bifunctional aspartokinase / homoserine dehydrogenase 1: 106754610, 106778250.
(4) L-Homoserine => O-Phospho-L-homoserine. ATP + L-Homoserine <=> ADP + O-Phospho-L-homoserine (R01771, EC 2.7.1.39). Catalysed by homoserine kinase: 106758476, 106763853, 111241696.
(5) O-Phospho-L-homoserine => L-Threonine. O-Phospho-L-homoserine + H2O <=> L-Threonine + Orthophosphate (R01466, EC 4.2.3.1). Catalysed by threonine synthase: 106762734, 106769504.

## Serine biosynthesis, glycerate-3P => serine (module M00020, complete in this genome)
(1) 3-Phospho-D-glycerate <=> 3-Phosphonooxypyruvate. 3-Phospho-D-glycerate + NAD+ <=> 3-Phosphonooxypyruvate + NADH + H+ (R01513, EC 1.1.1.95). Catalysed by D-3-phosphoglycerate dehydrogenase / 2-oxoglutarate reductase: 106752656, 106772582.
(2) 3-Phosphonooxypyruvate <=> O-Phospho-L-serine. O-Phospho-L-serine + 2-Oxoglutarate <=> 3-Phosphonooxypyruvate + L-Glutamate (R04173, EC 2.6.1.52). Catalysed by phosphoserine aminotransferase: 106768312, 106776308.
(3) O-Phospho-L-serine => L-Serine. O-Phospho-L-serine + H2O <=> L-Serine + Orthophosphate (R00582, EC 3.1.3.3). Catalysed by phosphoserine phosphatase: 106753457.

## Betaine biosynthesis, choline => betaine (module M00555, complete in this genome)
(1) Choline => Betaine aldehyde. Choline + Oxygen + 2 Reduced ferredoxin + 2 H+ <=> Betaine aldehyde + 2 H2O + 2 Oxidized ferredoxin (R07409, EC 1.14.15.7). Catalysed by choline monooxygenase: 106768131.
(2) Betaine aldehyde => Betaine. Betaine aldehyde + NAD+ + H2O <=> Betaine + NADH + 2 H+ (R02565, EC 1.2.1.8). Catalysed by betaine-aldehyde dehydrogenase: 106758570, 106768797; aldehyde dehydrogenase family 7 member A1: 106762243. Alternatively: Betaine aldehyde + NADP+ + H2O <=> Betaine + NADPH + 2 H+ (R02566, EC 1.2.1.8). Catalysed by betaine-aldehyde dehydrogenase: 106758570, 106768797; aldehyde dehydrogenase family 7 member A1: 106762243.

## Glycine cleavage system (module M00621, complete in this genome)
(1) Glycine + Lipoylprotein <=> [Protein]-S8-aminomethyldihydrolipoyllysine + CO2 (R03425, EC 1.4.4.2). Catalysed by glycine cleavage system P protein (glycine dehydrogenase): 106760445, 106764689.
(2) [Protein]-S8-aminomethyldihydrolipoyllysine + Tetrahydrofolate <=> Dihydrolipoylprotein + 5,10-Methylenetetrahydrofolate + Ammonia (R04125, EC 2.1.2.10). Catalysed by glycine cleavage system T protein (aminomethyltransferase): 106768881.
(3) Dihydrolipoylprotein => Lipoylprotein. Dihydrolipoylprotein + NAD+ <=> Lipoylprotein + NADH + H+ (R03815, EC 1.8.1.4). Catalysed by dihydrolipoyl dehydrogenase: 106760144, 106765435.
(4) From the substrate of step 2: Glycine + Tetrahydrofolate => Ammonia + 5,10-Methylenetetrahydrofolate. Glycine + Tetrahydrofolate + NAD+ <=> 5,10-Methylenetetrahydrofolate + Ammonia + CO2 + NADH + H+ (R01221, EC 1.4.1.27). Catalysed by glycine cleavage system P protein (glycine dehydrogenase): 106760445, 106764689; dihydrolipoyl dehydrogenase: 106760144, 106765435; glycine cleavage system T protein (aminomethyltransferase): 106768881; glycine cleavage system H protein: 106767441, 106771085, 106776968.

## Betaine degradation, bacteria, betaine => pyruvate (module M00975, partly present)
(1) Betaine => N,N-Dimethylglycine. Reaction R13016. No gene is listed for this step.
(2) N,N-Dimethylglycine => Sarcosine. Reaction R01564 or R01565 or R13028. No gene is listed for this step.
(3) Sarcosine => Glycine. Sarcosine + H2O + Oxygen <=> Glycine + Formaldehyde + Hydrogen peroxide (R00610, EC 1.5.3.1). Catalysed by sarcosine oxidase / L-pipecolate oxidase: 106759764.
(4) Glycine <=> L-Serine. 5,10-Methylenetetrahydrofolate + Glycine + H2O <=> Tetrahydrofolate + L-Serine (R00945, EC 2.1.2.1). Catalysed by glycine hydroxymethyltransferase: 106757830, 106759830, 106764877, 106775880, 106775890, 106778215, 106778304.
(5) L-Serine => Pyruvate. L-Serine <=> Pyruvate + Ammonia (R00220, EC 4.3.1.19). Catalysed by threonine dehydratase: 106772804.

## Further reactions
L-Threonine <=> Glycine. L-Threonine <=> Glycine + Acetaldehyde (R00751, EC 4.1.2.48). Catalysed by threonine aldolase: 106754043, 106772755.
Glycine <=> L-2-Amino-3-oxobutanoic acid. Acetyl-CoA + Glycine <=> CoA + L-2-Amino-3-oxobutanoic acid (R00371, EC 2.3.1.29). Catalysed by glycine C-acetyltransferase: 106752407.
Aminoacetone => Methylglyoxal. Aminoacetone + H2O + Oxygen <=> Methylglyoxal + Ammonia + Hydrogen peroxide (R02529, EC 1.4.3.21). Catalysed by primary-amine oxidase: 106753402, 106759848, 106762355, 106762852, 106777802, 106780384, 106780388, 106780392, 106780397, 106780771.
Glycine <=> Glyoxylate. Glycine + 2-Oxoglutarate <=> Glyoxylate + L-Glutamate (R00372, EC 2.6.1.4, 2.6.1.44). Catalysed by alanine-glyoxylate transaminase / (R)-3-amino-2-methylpropionate-pyruvate transaminase: 106758593, 106767849, 106774302; alanine-glyoxylate transaminase / serine-glyoxylate transaminase / serine-pyruvate transaminase: 106753041; glutamate--glyoxylate aminotransferase: 106777621.
Glycine <=> L-Allothreonine. L-Allothreonine <=> Glycine + Acetaldehyde (R06171, EC 4.1.2.48). Catalysed by threonine aldolase: 106754043, 106772755.
L-Threonine => 2-Oxobutanoate. L-Threonine <=> 2-Oxobutanoate + Ammonia (R00996, EC 4.3.1.19). Catalysed by threonine dehydratase: 106772804.
L-Serine <=> Hydroxypyruvate. L-Serine + Pyruvate <=> Hydroxypyruvate + L-Alanine (R00585, EC 2.6.1.51). Catalysed by alanine-glyoxylate transaminase / serine-glyoxylate transaminase / serine-pyruvate transaminase: 106753041.
L-Serine <=> Glycine. L-Serine + Glyoxylate <=> Hydroxypyruvate + Glycine (R00588, EC 2.6.1.45). Catalysed by alanine-glyoxylate transaminase / serine-glyoxylate transaminase / serine-pyruvate transaminase: 106753041.
L-Serine <=> D-Serine (R00589, EC 5.1.1.18). Catalysed by serine racemase: 106765813.
L-Serine => L-Tryptophan. L-Serine + Indoleglycerol phosphate <=> L-Tryptophan + D-Glyceraldehyde 3-phosphate + H2O (R02722, EC 4.2.1.20). Catalysed by tryptophan synthase alpha chain: 106757991, 106763421; tryptophan synthase beta chain: 106774414, 106774531, 106777245, 106777267; tryptophan synthase beta chain: 106764243.
D-Glycerate <=> Hydroxypyruvate. D-Glycerate + NAD+ <=> Hydroxypyruvate + NADH + H+ (R01388, EC 1.1.1.29, 1.1.1.81). Catalysed by glycerate dehydrogenase: 106772623; glyoxylate/hydroxypyruvate reductase: 106779337, 106779338, 106779340, 106779366.
D-Glycerate <=> Hydroxypyruvate. D-Glycerate + NADP+ <=> Hydroxypyruvate + NADPH + H+ (R01392, EC 1.1.1.79, 1.1.1.81). Catalysed by glyoxylate/hydroxypyruvate reductase: 106779337, 106779338, 106779340, 106779366.
D-Glycerate => 3-Phospho-D-glycerate. ATP + D-Glycerate <=> ADP + 3-Phospho-D-glycerate (R01514, EC 2.7.1.31). Catalysed by D-glycerate 3-kinase: 106762683.
2-Phospho-D-glycerate <=> 3-Phospho-D-glycerate (R01518, EC 5.4.2.11, 5.4.2.12). Catalysed by 2,3-bisphosphoglycerate-dependent phosphoglycerate mutase: 106762730, 106767873; 2,3-bisphosphoglycerate-independent phosphoglycerate mutase: 106759444; 2,3-bisphosphoglycerate-dependent phosphoglycerate mutase: 106767854, 106769439.

## Modules complete in this genome
Serine biosynthesis, glycerate-3P => serine (M00020)
Threonine biosynthesis, aspartate => homoserine => threonine (M00018)
Betaine biosynthesis, choline => betaine (M00555)
Glycine cleavage system (M00621)
